Trehalose biosynthesis in Methyloligella halotolerans

Class: Glycan biosynthesis. Proteins placed by automatic annotation (unreviewed entries).

Member: trehalose-phosphatase (EC 3.1.3.12). Genes: A7A08_02293 (A0A1E2RXM3)
  alpha,alpha-trehalose 6-phosphate + H2O = alpha,alpha-trehalose + phosphate [RHEA:23420]
Other members. Genes: A7A08_02300 (A0A1E2RXQ6)
